# Ribosome - Streptomyces fildesensis DSM 41987
KEGG pathway sfil03010
Organism: Streptomyces fildesensis DSM 41987 (Prokaryotes > Bacteria > Actinomycetota > Kitasatosporales)
Derived from the reference map by orthology, which does not show that the pathway is active here.
Only part of this genome's gene assignments is listed here.
Class: Genetic Information Processing > Translation

Genes
- rplK (ACQFX6_23480): large subunit ribosomal protein L11 [K02867]
- rplX (ACQFX6_23615): large subunit ribosomal protein L24 [K02895]
- rpmB (ACQFX6_27830): large subunit ribosomal protein L28 [K02902]
- rpmB (ACQFX6_33090): large subunit ribosomal protein L28 [K02902]
- rpmG (ACQFX6_05335): large subunit ribosomal protein L33 [K02913]
- rpmG (ACQFX6_23415): large subunit ribosomal protein L33 [K02913]
- rpmG (ACQFX6_33085): large subunit ribosomal protein L33 [K02913]
- rpmJ (ACQFX6_23680): large subunit ribosomal protein L36 [K02919]
- rpsS (ACQFX6_23580): small subunit ribosomal protein S19 [K02965]
